Organism: Desulfosporosinus acididurans. Proteins placed by automatic annotation (unreviewed entries).

Member: acyl phosphate:glycerol-3-phosphate acyltransferase (EC 2.3.1.275). Genes: plsY (DEAC_c13750, A0A0J1FUP1)
  an acyl phosphate + sn-glycerol 3-phosphate = a 1-acyl-sn-glycero-3-phosphate + phosphate [RHEA:34075]
Member: phosphate acyltransferase (EC 2.3.1.274). Genes: plsX (DEAC_c33160, A0A0J1FMV7)
  a fatty acyl-[ACP] + phosphate = an acyl phosphate + holo-[ACP] [RHEA:42292]

Pathway: phospholipid metabolism (lipid metabolism) in Desulfosporosinus acididurans.
